# D-Amino acid metabolism - Archaeoglobus veneficus
KEGG pathway ave00470
Organism: Archaeoglobus veneficus (Prokaryotes > Archaea > Methanobacteriota > Archaeoglobus)
Projected from a reference pathway through KEGG orthologs, so not all of it need apply to this organism.
Class: Metabolism > Metabolism of other amino acids

Reactions
* L-Arginine <=> D-Arginine (R00567, EC 5.1.1.10). Catalysed by amino-acid racemase: Arcve_1821.
* L-Glutamine <=> D-Glutamine (R00579, EC 5.1.1.10). Catalysed by amino-acid racemase: Arcve_1821.
* D-Glutamine => D-Glutamate. D-Glutamine + H2O <=> D-Glutamate + Ammonia (R01579, EC 3.5.1.2). Catalysed by phosphoribosylformylglycinamidine synthase subunit PurQ / glutaminase: Arcve_1174.
* L-Serine <=> D-Serine (R00589, EC 5.1.1.10). Catalysed by amino-acid racemase: Arcve_1821.
* L-Ornithine <=> D-Ornithine (R00672, EC 5.1.1.10). Catalysed by amino-acid racemase: Arcve_1821.
* L-Cysteine <=> D-Cysteine (R00903, EC 5.1.1.10). Catalysed by amino-acid racemase: Arcve_1821.
* LL-2,6-Diaminoheptanedioate <=> meso-2,6-Diaminoheptanedioate (R02735, EC 5.1.1.7). Catalysed by diaminopimelate epimerase: Arcve_0919.
* meso-2,6-Diaminoheptanedioate => L-Lysine. meso-2,6-Diaminoheptanedioate <=> L-Lysine + CO2 (R00451, EC 4.1.1.20). Catalysed by diaminopimelate decarboxylase: Arcve_2098.
* L-Lysine <=> D-Lysine (R00460, EC 5.1.1.10). Catalysed by amino-acid racemase: Arcve_1821.
